Sec pathway in Methyloprofundus sp.

Genome GCA_016592635.1 (Gammaproteobacteria); 8 of 9 orthologous groups present.

- SecA, Preprotein translocase subunit SecA (COG0653): methR_P0114 (BCG62473.1, 909 aa)
- SecB, Preprotein translocase subunit SecB (COG1952): methR_P3407 (BCG65562.1, 156 aa)
- SecE, Preprotein translocase subunit SecE (COG0690): methR_P3499 (BCG65654.1, 123 aa)
- SecG, Protein translocase subunit SecG (COG1314): methR_P0473 (BCG62816.1, 128 aa)
- SecY, Preprotein translocase subunit SecY (COG0201): methR_P3466 (BCG65621.1, 433 aa)
- Srp, Signal recognition particle GTPase Srp/Ffh (COG0541): methR_P0431 (BCG62779.1, 457 aa)
- FtsY, Signal recognition particle GTPase FtsY (COG0552): methR_P0677 (BCG62993.1, 662 aa)
- YidC, Membrane protein insertase Oxa1/YidC/SpoIIIJ (COG0706): methR_P3411 (BCG65566.1, 540 aa)
Not found in this genome: Oxa1 (COG1422)
